L-histidine degradation into L-glutamate in Sulfitobacter brevis

Class: Amino-acid degradation. Proteins placed by automatic annotation (unreviewed entries).

Sub-pathway: N-formimidoyl-L-glutamate from L-histidine
Step 1 of 3: histidine ammonia-lyase (EC 4.3.1.3). Genes: hutH (SAMN04488523_104104, A0A1I1WQU7)
  L-histidine = trans-urocanate + NH4(+) [RHEA:21232]
Step 2 of 3: urocanate hydratase (EC 4.2.1.49). Genes: hutU (SAMN04488523_104106, A0A1I1WRE2)
  4-imidazolone-5-propanoate = trans-urocanate + H2O [RHEA:13101]
Step 3 of 3: imidazolonepropionase (EC 3.5.2.7). Genes: hutI (SAMN04488523_104103, A0A1I1WRD1)
  4-imidazolone-5-propanoate + H2O = N-formimidoyl-L-glutamate [RHEA:23660]
